Protein homeostasis > proteolysis > threonine-type peptidase activities > T3-class gamma-glutamyl transpeptidase (GGT)
Allium sativum, MapMan bin assignment (PLAZA 5.0)

Identifier: 19.4.4.1
Parent bin: Protein homeostasis > proteolysis > threonine-type peptidase activities

Genes assigned to this bin (6):
Asa3G01763, Asa4G00655, Asa5G02416, Asa6G06138, Asa8G01418, Asa8G01475
